One subsystem of EMBL GEMs Pseudonocardia spinosispora DSM 44797, a genome-scale metabolic model of Pseudonocardia spinosispora DSM 44797: 23 reactions and 43 genes.
The model file names no subsystems; reactions are grouped by the subsystem or pathway that their identifiers have in BiGG, VMH, KEGG or MetaCyc, so a group may be only a fragment of its pathway.

1. Alcohol dehydrogenase (ethanol, NADP), EC 1.1.1.1, 1.1.1.184, 1.1.1.2
   Ethanol + Nicotinamide adenine dinucleotide phosphate <-> Acetaldehyde + H+ + Nicotinamide adenine dinucleotide phosphate - reduced  (cytosol)
   Genes: WP_028936492.1 or WP_028936499.1

2. Enolase, EC 4.2.1.11
   D-Glycerate 2-phosphate <-> H2O + Phosphoenolpyruvate  (cytosol)
   Genes: WP_028932612.1 or WP_028934018.1

3. Pyruvate kinase, EC 2.7.1.40
   ADP + H+ + Phosphoenolpyruvate -> ATP + Pyruvate  (cytosol)
   Genes: WP_028933054.1 or WP_028935421.1

4. L-lactate dehydrogenase, EC 1.1.1.27
   L-Lactate + Nicotinamide adenine dinucleotide <-> H+ + Nicotinamide adenine dinucleotide - reduced + Pyruvate  (cytosol)
   Genes: WP_028937134.1

5. Pyruvate dehydrogenase, EC 2.3.1.12
   Coenzyme A + Nicotinamide adenine dinucleotide + Pyruvate -> Acetyl-CoA + CO2 + Nicotinamide adenine dinucleotide - reduced  (cytosol)
   Genes: (WP_028932791.1 and WP_028937948.1 and WP_037079542.1) or (WP_028933504.1 and WP_028934273.1 and WP_028938675.1) or (WP_028933231.1 and WP_028933778.1 and WP_037075515.1 and WP_084215820.1) or (WP_028933231.1 and WP_028937994.1 and WP_037075515.1 and WP_084215820.1)

6. Phosphoenolpyruvate synthase, EC 2.7.9.2
   ATP + H2O + Pyruvate -> AMP + 2 H+ + Phosphoenolpyruvate + Phosphate  (cytosol)
   Genes: WP_028936879.1 or WP_084216606.1

7. Fructose-bisphosphate aldolase, EC 4.1.2.13
   D-Fructose 1,6-bisphosphate <-> Dihydroxyacetone phosphate + Glyceraldehyde 3-phosphate  (cytosol)
   Genes: WP_028932755.1 or WP_028937828.1

8. Triose-phosphate isomerase, EC 5.3.1.1
   Dihydroxyacetone phosphate <-> Glyceraldehyde 3-phosphate  (cytosol)
   Genes: WP_028932255.1

9. Fructose 6-phosphate aldolase, EC 4.1.2
   D-Fructose 6-phosphate <-> Dihydroxyacetone + Glyceraldehyde 3-phosphate  (cytosol)

10. Glyceraldehyde-3-phosphate dehydrogenase, EC 1.2.1.59
   Glyceraldehyde 3-phosphate + Nicotinamide adenine dinucleotide + Phosphate <-> 3-Phospho-D-glyceroyl phosphate + H+ + Nicotinamide adenine dinucleotide - reduced  (cytosol)
   Genes: WP_028932257.1

11. Phosphoglycerate kinase, EC 2.7.2.3
   3-Phospho-D-glycerate + ATP <-> 3-Phospho-D-glyceroyl phosphate + ADP  (cytosol)
   Genes: WP_028932256.1

12. Fructose-bisphosphatase, EC 3.1.3.11
   D-Fructose 1,6-bisphosphate + H2O -> D-Fructose 6-phosphate + Phosphate  (cytosol)
   Genes: WP_028933981.1 or WP_028936616.1

13. Glucose 6 phosphate isomerase, EC 5.3.1.9
   Beta D glucose 6 phosphate <-> D-Fructose 6-phosphate  (cytosol)
   Genes: WP_028932247.1

14. Glucose-6-phosphate isomerase, EC 5.3.1.9
   D-Glucose 6-phosphate <-> D-Fructose 6-phosphate  (cytosol)
   Genes: WP_028932247.1

15. Glycine-cleavage complex, EC 1.8.1.4
   Nicotinamide adenine dinucleotide + Dihydrolipolprotein -> H+ + Nicotinamide adenine dinucleotide - reduced + Lipoylprotein  (cytosol)
   Genes: WP_028933504.1 or WP_028933778.1 or WP_028937994.1 or (WP_028936591.1 and WP_028938493.1)

16. Hexokinase (D-glucose:ATP), EC 2.7.1.2
   ATP + D-Glucose -> ADP + D-Glucose 6-phosphate + H+  (cytosol)
   Genes: WP_028932971.1 or WP_028934374.1 or WP_051343241.1

17. PEPCK re, EC 4.1.1.32
   GTP + Oxaloacetate -> CO2 + GDP + Phosphoenolpyruvate  (cytosol)
   Genes: WP_028934291.1

18. Phosphoglycerate mutase, EC 5.4.2.12
   D-Glycerate 2-phosphate <-> 3-Phospho-D-glycerate  (cytosol)
   Genes: WP_028934826.1 or WP_028936178.1 or WP_028937784.1 or WP_028938651.1 or WP_037080318.1

19. 1,4-alpha-glucan branching enzyme (glycogen -> bglycogen), EC 2.4.1.18
   Glycogen -> Branching glycogen  (cytosol)
   Genes: WP_084216648.1

20. Glycogen debranching enzyme (bglycogen -> glycogen), EC 2.4.1.18
   Branching glycogen -> Glycogen  (cytosol)
   Genes: WP_028936265.1

21. Glycogen phosphorylase
   Glycogen + Phosphate -> D-Glucose 1-phosphate  (cytosol)
   Genes: WP_028937268.1 or WP_084216648.1

22. Glucose-1-phosphate adenylyltransferase, EC 2.7.7.27
   ATP + D-Glucose 1-phosphate + H+ -> ADPglucose + Diphosphate  (cytosol)
   Genes: WP_028936794.1

23. Glycogen synthase (ADPGlc), EC 2.4.1.21
   ADPglucose -> ADP + Glycogen + H+  (cytosol)

Subsystem: Glycolysis / Gluconeogenesis